One subsystem of EMBL GEMs Jannaschia rubra CECT 5088, a genome-scale metabolic model of Jannaschia rubra CECT 5088: 36 reactions and 29 genes.
The model file names no subsystems; reactions are grouped by the subsystem or pathway that their identifiers have in BiGG, VMH, KEGG or MetaCyc, so a group may be only a fragment of its pathway.

reaction | equation | compartment | EC | gene rule | PMID
Acetylornithine deacetylase | N2-Acetyl-L-ornithine + H2O => Acetate + Ornithine | cytosol | 3.5.1.16 | WP_055681288.1 | -
Ornithine carbamoyltransferase | Carbamoyl phosphate + Ornithine <=> L-Citrulline + H+ + Phosphate | cytosol | 2.1.3.3 | WP_055682735.1 or WP_055683160.1 | -
Argininosuccinate synthase | L-Aspartate + ATP + L-Citrulline => AMP + N(omega)-(L-Arginino)succinate + H+ + Diphosphate | cytosol | 6.3.4.5 | WP_055681991.1 | -
Argininosuccinate lyase | N(omega)-(L-Arginino)succinate <=> L-Arginine + Fumarate | cytosol | 4.3.2.1 | WP_055683354.1 | -
L Arginine pyruvate transaminase | L-Arginine + Pyruvate <=> L-Alanine + 2-Oxoarginine | cytosol | 2.6.1.84 | WP_055682455.1 | -
Oxoarginine decarboxylase | H+ + 2-Oxoarginine => CO2 + 4-Guanidinobutanal | cytosol | 4.1.1.75 | - | -
4 Guanidinobutanoate | H2O + NAD+ + 4-Guanidinobutanal => 2 H+ + NADH + 4 Guanidinobutanoate | cytosol | 1.2.1.54 | WP_055680844.1 | -
4-Guanidinobutanoate amidinohydrolase | H2O + 4 Guanidinobutanoate => 4-Aminobutanoate + Urea | cytosol | 3.5.3.7 | - | -
Arginine succinyltransferase | L-Arginine + Succinyl-CoA => CoA + H+ + N2-Succinyl-L-arginine | cytosol | 2.3.1.109 | - | -
Succinylarginine dihydrolase | 2 H+ + 2 H2O + N2-Succinyl-L-arginine => CO2 + 2 Ammonium + N2-Succinyl-L-ornithine | cytosol | 3.5.3.23 | WP_055683161.1 | -
Succinylornithine transaminase | 2-Oxoglutarate + N2-Succinyl-L-ornithine => L-Glutamate + N2-Succinyl-L-glutamate 5-semialdehyde | cytosol | 2.6.1.81 | WP_055683161.1 | -
N-acetylglutamate synthase | Acetyl-CoA + L-Glutamate => N-Acetyl-L-glutamate + CoA + H+ | cytosol | 2.3.1.1 | WP_074962393.1 | -
Acetylglutamate kinase | N-Acetyl-L-glutamate + ATP => N-Acetyl-L-glutamyl 5-phosphate + ADP | cytosol | 2.7.2.8 | WP_082429997.1 | -
N-acetyl-g-glutamyl-phosphate reductase | N-Acetyl-L-glutamate 5-semialdehyde + NADP+ + Phosphate <=> N-Acetyl-L-glutamyl 5-phosphate + H+ + NADPH | cytosol | 1.2.1.38 | WP_055682362.1 | -
Acetylornithine transaminase | N2-Acetyl-L-ornithine + 2-Oxoglutarate <=> N-Acetyl-L-glutamate 5-semialdehyde + L-Glutamate | cytosol | 2.6.1.11 | WP_055683161.1 | -
N-acetylornithine deacetylase | N-Acetyl-L-glutamate 5-semialdehyde + H2O => Acetate + L-Glutamate 5-semialdehyde | cytosol | - | WP_055681288.1 | -
L-glutamate 5-semialdehyde dehydratase (spontaneous) | L-Glutamate 5-semialdehyde => 1-Pyrroline-5-carboxylate + H+ + H2O | cytosol | - | none (spontaneous) | -
1-pyrroline-5-carboxylate dehydrogenase | 1-Pyrroline-5-carboxylate + 2 H2O + NAD+ => L-Glutamate + H+ + NADH | cytosol | 1.5.1.12 | WP_055682658.1 | -
Glutamate 5-kinase | ATP + L-Glutamate => ADP + L-Glutamate 5-phosphate | cytosol | 2.7.2.11 | WP_055683796.1 | -
Glutamate-5-semialdehyde dehydrogenase | L-Glutamate 5-phosphate + H+ + NADPH => L-Glutamate 5-semialdehyde + NADP+ + Phosphate | cytosol | 1.2.1.41 | WP_055683491.1 | -
Pyrroline-5-carboxylate reductase | 1-Pyrroline-5-carboxylate + 2 H+ + NADPH => NADP+ + L-Proline | cytosol | 1.5.1.2 | WP_055680971.1 | -
Proline dehydrogenase | FAD + L-Proline => 1-Pyrroline-5-carboxylate + FADH2 + H+ | cytosol | 1.5.99.8 | WP_055682658.1 | -
Pyrroline-5-carboxylate reductase(nadh) | 1-Pyrroline-5-carboxylate + 2 H+ + NADH => NAD+ + L-Proline | cytosol | 1.5.99.8 | WP_055680971.1 | -
Succinylglutamic semialdehyde dehydrogenase | H2O + NAD+ + N2-Succinyl-L-glutamate 5-semialdehyde => 2 H+ + NADH + N2-Succinyl-L-glutamate | cytosol | 1.2.1.71 | - | -
Succinylglutamate desuccinylase | H2O + N2-Succinyl-L-glutamate => L-Glutamate + Succinate | cytosol | 3.5.1.96 | - | -
Ornithine cyclodeaminase | Ornithine => Ammonium + L-Proline | cytosol | 4.3.1.12 | WP_055681724.1 or WP_055684121.1 | -
Ornithine Decarboxylase | H+ + Ornithine => CO2 + Putrescine | cytosol | 4.1.1.17 | WP_055682785.1 | -
Putrescine Transaminase | 2-Oxoglutarate + Putrescine => 4-Aminobutanal + L-Glutamate | cytosol | 2.6.1.82 | - | -
Aminobutyraldehyde dehydrogenase | 4-Aminobutanal + H2O + NAD+ => 4-Aminobutanoate + 2 H+ + NADH | cytosol | 1.2.1.3 | WP_055683050.1 | -
Ornithine transaminase | 2-Oxoglutarate + Ornithine => L-Glutamate + L-Glutamate 5-semialdehyde | cytosol | 2.6.1.13 | WP_055683161.1 | -
Agmatinase | Agmatine + H2O => Putrescine + Urea | cytosol | 3.5.3.11 | WP_055682460.1 | -
Aminopeptidase (pro-gly) | H2O + L-Prolinylglycine => Glycine + L-Proline | cytosol | - | WP_055681866.1 or WP_055682237.1 or WP_055682351.1 | -
Carbamoyl-phosphate synthase (glutamine-hydrolysing) | 2 ATP + L-Glutamine + H2O + Bicarbonate => 2 ADP + Carbamoyl phosphate + L-Glutamate + 2 H+ + Phosphate | cytosol | 6.3.5.5 | WP_055681583.1 or WP_055681894.1 or (WP_055681583.1 and WP_055681894.1) | -
Gamma-hydroxybutyrate dehydrogenase (NADH) | H+ + NADH + Succinic semialdehyde <=> Gamma-hydroxybutyrate + NAD+ | cytosol | 1.1.1.61 | WP_055681073.1 | -
Succinate-semialdehyde dehydrogenase (NAD) | H2O + NAD+ + Succinic semialdehyde => 2 H+ + NADH + Succinate | cytosol | 1.2.1.24 | WP_055680968.1 or WP_055681545.1 or WP_055682257.1 | -
Succinate-semialdehyde dehydrogenase (NADP) | H2O + NADP+ + Succinic semialdehyde => 2 H+ + NADPH + Succinate | cytosol | 1.2.1.79 | WP_055680968.1 or WP_055682257.1 | -

Genes: WP_055683050.1, WP_082429997.1, WP_074962393.1, WP_055681288.1, WP_055683161.1, WP_055682460.1, WP_055682362.1, WP_055681866.1, WP_055682237.1, WP_055682351.1, WP_055683354.1, WP_055681991.1, WP_055682455.1, WP_055681583.1, WP_055681894.1, WP_055683491.1, WP_055680844.1, WP_055681073.1, WP_055683796.1, WP_055682735.1, WP_055683160.1, WP_055681724.1, WP_055684121.1, WP_055682785.1, WP_055682658.1, WP_055680971.1, WP_055680968.1, WP_055681545.1, WP_055682257.1

Subsystem: Arginine and proline metabolism